Coenzyme F0 biosynthesis in Zhongshania antarctica

Class: Cofactor biosynthesis. Proteins placed by automatic annotation (unreviewed entries).

Member: 5-amino-6-(D-ribitylamino)uracil--L-tyrosine 4-hydroxyphenyl transferase (EC 2.5.1.147); 7,8-didemethyl-8-hydroxy-5-deazariboflavin synthase (EC 4.3.1.32). Genes: HNQ57_000322 (A0A840R099)
  5-amino-6-(D-ribitylamino)uracil + L-tyrosine + S-adenosyl-L-methionine = 5-amino-5-(4-hydroxybenzyl)-6-(D-ribitylimino)-5,6-dihydrouracil + 2-iminoacetate + 5'-deoxyadenosine + L-methionine + H(+) [RHEA:55200]
  5-amino-5-(4-hydroxybenzyl)-6-(D-ribitylimino)-5,6-dihydrouracil + S-adenosyl-L-methionine = 7,8-didemethyl-8-hydroxy-5-deazariboflavin + 5'-deoxyadenosine + L-methionine + NH4(+) + H(+) [RHEA:55204]
